Organism: Spirosoma endbachense. Proteins placed by automatic annotation (unreviewed entries).

Member: tRNA (guanine(46)-N(7))-methyltransferase (EC 2.1.1.33). Genes: trmB (GJR95_02110, A0A6P1VP66)
  guanosine(46) in tRNA + S-adenosyl-L-methionine = N(7)-methylguanosine(46) in tRNA + S-adenosyl-L-homocysteine [RHEA:42708]

Pathway: N(7)-methylguanine-tRNA biosynthesis (trna modification) in Spirosoma endbachense.
